Phytohormone action > jasmonic acid > conjugation and degradation
Glycine max, MapMan bin assignment (MapMan store resource 533)

Identifier: 11.7.3
Parent bin: Phytohormone action > jasmonic acid
Child terms with annotated genes: Phytohormone action > jasmonic acid > conjugation and degradation > SAM-dependent carboxyl methyltransferase (JMT) (2); Phytohormone action > jasmonic acid > conjugation and degradation > jasmonoyl-amino acid synthetase (JAR1) (4); Phytohormone action > jasmonic acid > conjugation and degradation > jasmonoyl-amino acid carboxylase (CYP94C) (4); Phytohormone action > jasmonic acid > conjugation and degradation > jasmonoyl-amino acid hydroxylase (CYP94B) (5); Phytohormone action > jasmonic acid > conjugation and degradation > jasmonic acid oxidase (JOX/JAO) (7)

Phytohormone action > jasmonic acid > conjugation and degradation > SAM-dependent carboxyl methyltransferase (JMT) (2):
- LOC100819585 (probable jasmonic acid carboxyl methyltransferase 2)
- LOC100776956 (probable jasmonic acid carboxyl methyltransferase 2)

Phytohormone action > jasmonic acid > conjugation and degradation > jasmonoyl-amino acid synthetase (JAR1) (4):
LOC100777944, LOC100794598, LOC100806209, LOC100813492

Phytohormone action > jasmonic acid > conjugation and degradation > jasmonoyl-amino acid carboxylase (CYP94C) (4):
LOC100795314, LOC102662117, LOC100813091, LOC100784058

Phytohormone action > jasmonic acid > conjugation and degradation > jasmonoyl-amino acid hydroxylase (CYP94B) (5):
- LOC100815295 (cytochrome P450 94B3)
- LOC100797785 (cytochrome P450 94B3)
- LOC100800427 (cytochrome P450 94B3)
- LOC100786130 (cytochrome P450 94B3)
- LOC100810294 (cytochrome P450 94B3)

Phytohormone action > jasmonic acid > conjugation and degradation > jasmonic acid oxidase (JOX/JAO) (7):
- glyma.09g107100
- LOC100783384 (probable 2-oxoglutarate-dependent dioxygenase At5g05600)
- LOC100784518 (probable 2-oxoglutarate-dependent dioxygenase At5g05600)
- LOC100794125 (probable 2-oxoglutarate-dependent dioxygenase At5g05600)
- LOC100801693 (flavonol synthase/flavanone 3-hydroxylase-like)
- LOC100809662 (anthocyanidin synthase)
- LOC100814471 (flavonol synthase/flavanone 3-hydroxylase-like)
